Organism: Trifolium pratense
Source: MapMan bin assignment (PLAZA 5.0)

Regulatory factor (1):
TPR.G7833

MapMan bin: Coenzyme metabolism > chlorophyll metabolism > chlorophyll homeostasis
Identifier: 7.13.3
Parent bin: Coenzyme metabolism > chlorophyll metabolism
Child terms with annotated genes: Coenzyme metabolism > chlorophyll metabolism > chlorophyll homeostasis > regulatory factor (BCM) (1)
